Organism: Pistacia vera

Inferred computationally, by protein orthology, from the curated rice pathway; names of forms and residue numbers follow that pathway's proteins.

Steps in order:

Step 1. acetolactate synthase
Reaction: 2 PYR -> 2-acetolactate + CO2
Takes place in: cytosol
Catalysed by: acetolactate synthase, acetolactate synthase activity (EC 2.2.1.6)
Where:
  PYR = pyruvate
  2-acetolactate = (2S)-2-hydroxy-2-methyl-3-oxobutanoic acid
  acetolactate synthase = any of LOC116146542, Homologues of ACT domain containing protein (LOC_OS02G39570.1), LOC116105813
  Homologues of ACT domain containing protein (LOC_OS02G39570.1) = any of LOC116146542, LOC116116588
Next: step 2

Step 2. ketol-acid reductoisomerase
Reaction: 2-acetolactate + NADPH + H+ -> 2,3-dihydroxy-isovalerate + NADP+
Takes place in: cytosol
Catalysed by: Homologues of ketol-acid reductoisomerase (LOC_OS05G49800.1), ketol-acid reductoisomerase activity (EC 1.1.1.86)
Where:
  2,3-dihydroxy-isovalerate = (R)-2,3-dihydroxy-3-methylbutanoic acid
  Homologues of ketol-acid reductoisomerase (LOC_OS05G49800.1) = any of LOC116143121, EVM0006092, EVM0006291, EVM0012272
Next: step 3

Step 3. dihydroxy-acid dehydratase
Reaction: 2,3-dihydroxy-isovalerate -> H2O + KIV
Takes place in: cytosol
Catalysed by: LOC116107391, dihydroxy-acid dehydratase activity (EC 4.2.1.9)
Where:
  KIV = 3-methyl-2-oxobutanoate
Next: step 4
Leads on, in another pathway, to: 2-isopropylmalate synthase; Branched-chain amino acid aminotransferase

Step 4. branched-chain amino acid aminotransferase - reverse
Reaction: L-Glu + KIV -> L-Val + 2OG
Takes place in: cytosol
Where:
  L-Glu = L-glutamate(1-)
  L-Val = L-valine zwitterion
  2OG = 2-oxoglutarate(2-)

Members (8): EVM0006092, EVM0006291, EVM0012272, LOC116105813, LOC116107391, LOC116116588, LOC116143121, LOC116146542

Name of the pathway: Valine biosynthesis
Plant Reactome R-PVE-1119600; GO: L-valine biosynthetic process (GO:0009099)

Part of: Amino acid biosynthesis